Terpenoid backbone biosynthesis in Vulcanisaeta moutnovskia 768-28
Subsystem of KBase model GCF_000190315.1, a genome-scale metabolic model of Vulcanisaeta moutnovskia 768-28. It holds 10 reactions and 4 genes.
The model file names no subsystems; reactions are grouped by the subsystem or pathway that their identifiers have in BiGG, VMH, KEGG or MetaCyc, so a group may be only a fragment of its pathway.

reaction | equation | compartment | EC | gene rule | PMID
rxn01501_c0: (R)-Mevalonate:NADP+ oxidoreductase (CoA acylating) | 2 NADPH + 2 H+ + HMG-CoA -> 2 NADP + CoA + Mevalonic acid | cytosol | 1.1.1.34 | - | -
rxn01607_c0: ATP:(R)-mevalonate 5-phosphotransferase | ATP + Mevalonic acid <-> ADP + H+ + 5-phosphomevalonate | cytosol | 2.7.1.36 | mvk | -
rxn02322_c0: ATP:(R)-5-phosphomevalonate phosphotransferase | ATP + H+ + 5-phosphomevalonate -> ADP + 5-diphosphomevalonate | cytosol | 2.7.4.2 | - | -
rxn00829_c0: ATP:(R)-5-diphosphomevalonate carboxy-lyase (adding ATP; isopentenyl-diphosphate-forming) | ATP + 5-diphosphomevalonate -> ADP + Phosphate + CO2 + Isopentenyldiphosphate | cytosol | 4.1.1.33 | - | -
rxn01486_c0: trans,trans-Farnesyl-diphosphate:isopentenyl-diphosphate farnesyltranstransferase | Isopentenyldiphosphate + Farnesyldiphosphate -> PPi + H+ + Geranylgeranyl diphosphate | cytosol | 2.5.1.29 | VMUT_RS01120 | -
rxn00830_c0: Isopentenyl-diphosphate delta3-delta2-isomerase | Isopentenyldiphosphate <-> DMAPP | cytosol | 5.3.3.2 | fni | -
rxn01213_c0: Dimethylallyl-diphosphate:isopentenyl-diphosphate | Isopentenyldiphosphate + DMAPP -> PPi + H+ + Geranyldiphosphate | cytosol | 2.5.1.1 | VMUT_RS01120 | -
rxn01466_c0: Geranyl-diphosphate:isopentenyl-diphosphate geranyltrans-transferase | Isopentenyldiphosphate + Geranyldiphosphate -> PPi + H+ + Farnesyldiphosphate | cytosol | 2.5.1.10 | VMUT_RS01120 | -
rxn09345_c0: Undecaprenyl diphosphate synthase | 8 Isopentenyldiphosphate + Farnesyldiphosphate <-> 8 PPi + 8 H+ + Bactoprenyl diphosphate | cytosol | 2.5.1.31 | uppS | -
rxn13477_c0: (2E,6E)-farnesyl-diphosphate:isopentenyl-diphosphate farnesyltranstransferase (adding 3 isopentenyl units) | 3 Isopentenyldiphosphate + Farnesyldiphosphate -> 3 PPi + 3 H+ + all-trans-Hexaprenyl diphosphate | cytosol | 2.5.1.83 | - | -

Genes: VMUT_RS01120, fni, mvk, uppS